A KEGG organism pathway
Organism: Breznakiella homolactica (Prokaryotes > Bacteria > Spirochaetota > Breznakiella)
Derived from the reference map by orthology, which does not show that the pathway is active here.

## Reaction sequence 1
1. L-Aspartate => 4-Phospho-L-aspartate. ATP + L-Aspartate <=> ADP + 4-Phospho-L-aspartate (R00480, EC 2.7.2.4). Catalysed by aspartate kinase: JFL75_11030, JFL75_07750; bifunctional aspartokinase / homoserine dehydrogenase 1: thrA (JFL75_13790).
2. 4-Phospho-L-aspartate => L-Aspartate 4-semialdehyde. L-Aspartate 4-semialdehyde + Orthophosphate + NADP+ <=> 4-Phospho-L-aspartate + NADPH + H+ (R02291, EC 1.2.1.11). Catalysed by aspartate-semialdehyde dehydrogenase: asd (JFL75_07735).
3. L-Aspartate 4-semialdehyde <=> L-Homoserine. L-Homoserine + NAD+ <=> L-Aspartate 4-semialdehyde + NADH + H+ (R01773, EC 1.1.1.3). Catalysed by bifunctional aspartokinase / homoserine dehydrogenase 1: thrA. Alternatively: L-Homoserine + NADP+ <=> L-Aspartate 4-semialdehyde + NADPH + H+ (R01775, EC 1.1.1.3). Catalysed by bifunctional aspartokinase / homoserine dehydrogenase 1: thrA.
4. L-Homoserine => O-Phospho-L-homoserine. ATP + L-Homoserine <=> ADP + O-Phospho-L-homoserine (R01771, EC 2.7.1.39). Catalysed by phosphoserine / homoserine phosphotransferase: thrH (JFL75_20085).
5. O-Phospho-L-homoserine => L-Threonine. O-Phospho-L-homoserine + H2O <=> L-Threonine + Orthophosphate (R01466, EC 4.2.3.1). Catalysed by threonine synthase: JFL75_00440, JFL75_01745, thrC (JFL75_05080).

## Reaction sequence 2
1. 3-Phospho-D-glycerate <=> 3-Phosphonooxypyruvate. 3-Phospho-D-glycerate + NAD+ <=> 3-Phosphonooxypyruvate + NADH + H+ (R01513, EC 1.1.1.95). Catalysed by D-3-phosphoglycerate dehydrogenase / 2-oxoglutarate reductase: JFL75_17325, JFL75_19635, JFL75_03270, JFL75_06280.
2. 3-Phosphonooxypyruvate <=> O-Phospho-L-serine. O-Phospho-L-serine + 2-Oxoglutarate <=> 3-Phosphonooxypyruvate + L-Glutamate (R04173, EC 2.6.1.52). Catalysed by phosphoserine aminotransferase: serC (JFL75_06275).
3. O-Phospho-L-serine => L-Serine. O-Phospho-L-serine + H2O <=> L-Serine + Orthophosphate (R00582, EC 3.1.3.3). Catalysed by phosphoserine / homoserine phosphotransferase: thrH.

## Reaction sequence 3
1. Glycine + Lipoylprotein <=> [Protein]-S8-aminomethyldihydrolipoyllysine + CO2 (R03425, EC 1.4.4.2). Catalysed by glycine cleavage system P protein (glycine dehydrogenase) subunit 1: gcvPA (JFL75_08555); glycine cleavage system P protein (glycine dehydrogenase) subunit 2: gcvPB (JFL75_08550).
2. [Protein]-S8-aminomethyldihydrolipoyllysine + Tetrahydrofolate <=> Dihydrolipoylprotein + 5,10-Methylenetetrahydrofolate + Ammonia (R04125, EC 2.1.2.10). Catalysed by glycine cleavage system T protein (aminomethyltransferase): gcvT (JFL75_08565).
3. Dihydrolipoylprotein => Lipoylprotein. Dihydrolipoylprotein + NAD+ <=> Lipoylprotein + NADH + H+ (R03815, EC 1.8.1.4). Catalysed by dihydrolipoyl dehydrogenase: lpdA (JFL75_20210).
4. From the substrate of step 2: Glycine + Tetrahydrofolate => Ammonia + 5,10-Methylenetetrahydrofolate. Glycine + Tetrahydrofolate + NAD+ <=> 5,10-Methylenetetrahydrofolate + Ammonia + CO2 + NADH + H+ (R01221, EC 1.4.1.27). Catalysed by glycine cleavage system P protein (glycine dehydrogenase) subunit 1: gcvPA; glycine cleavage system P protein (glycine dehydrogenase) subunit 2: gcvPB; dihydrolipoyl dehydrogenase: lpdA; glycine cleavage system T protein (aminomethyltransferase): gcvT; glycine cleavage system H protein: gcvH (JFL75_08560).

## Further reactions
Glycine <=> L-Serine. 5,10-Methylenetetrahydrofolate + Glycine + H2O <=> Tetrahydrofolate + L-Serine (R00945, EC 2.1.2.1). Catalysed by glycine hydroxymethyltransferase: JFL75_02985.
L-Serine => Pyruvate. L-Serine <=> Pyruvate + Ammonia (R00220, EC 4.3.1.17). Catalysed by L-serine dehydratase: sdaAA (JFL75_15675), sdaAB (JFL75_15680).
L-Threonine <=> Glycine. L-Threonine <=> Glycine + Acetaldehyde (R00751, EC 4.1.2.48). Catalysed by threonine aldolase: JFL75_08205.
Glycine <=> L-2-Amino-3-oxobutanoic acid. Acetyl-CoA + Glycine <=> CoA + L-2-Amino-3-oxobutanoic acid (R00371, EC 2.3.1.29). Catalysed by glycine C-acetyltransferase: JFL75_19235.
Glycine <=> L-Allothreonine. L-Allothreonine <=> Glycine + Acetaldehyde (R06171, EC 4.1.2.48). Catalysed by threonine aldolase: JFL75_08205.
Glycine => N,N-Dimethylglycine. 2 S-Adenosyl-L-methionine + Glycine <=> 2 S-Adenosyl-L-homocysteine + N,N-Dimethylglycine (R10060, EC 2.1.1.156). Catalysed by glycine/sarcosine N-methyltransferase: JFL75_02925.
L-Threonine => L-2-Amino-3-oxobutanoic acid. L-Threonine + NAD+ <=> L-2-Amino-3-oxobutanoic acid + NADH + H+ (R01465, EC 1.1.1.103). Catalysed by threonine 3-dehydrogenase: tdh (JFL75_13320).
L-Serine => L-Tryptophan. L-Serine + Indoleglycerol phosphate <=> L-Tryptophan + D-Glyceraldehyde 3-phosphate + H2O (R02722, EC 4.2.1.20). Catalysed by tryptophan synthase beta chain: trpB (JFL75_03680).
D-Glycerate <=> Hydroxypyruvate. D-Glycerate + NAD+ <=> Hydroxypyruvate + NADH + H+ (R01388, EC 1.1.1.29). Catalysed by glycerate dehydrogenase: JFL75_14430.
D-Glycerate => 2-Phospho-D-glycerate. D-Glycerate + ATP <=> 2-Phospho-D-glycerate + ADP (R08572, EC 2.7.1.165). Catalysed by glycerate 2-kinase: JFL75_04730.
2-Phospho-D-glycerate <=> 3-Phospho-D-glycerate (R01518, EC 5.4.2.11, 5.4.2.12). Catalysed by 2,3-bisphosphoglycerate-dependent phosphoglycerate mutase: gpmA (JFL75_15190); 2,3-bisphosphoglycerate-independent phosphoglycerate mutase: gpmI (JFL75_08745).

The pathway described above: Glycine, serine and threonine metabolism - Breznakiella homolactica
KEGG pathway bhc00260
Class: Metabolism > Amino acid metabolism

## Modules complete in this genome
Serine biosynthesis, glycerate-3P => serine (M00020)
Threonine biosynthesis, aspartate => homoserine => threonine (M00018)
Glycine cleavage system (M00621)
